Organism: Rattus norvegicus (translated from human by orthology)
Evidence: text mining, prediction, high-throughput screens or automatic expansion of pathway diagrams; not curated as such by hand

Text-mined or predicted regulation:
- Transcription factors without a cited paper, each regulates transcription of [this gene product]: A0A8I5ZMQ8, E2f4, Ets1, Hnf4a [PAZAR, DoRothEA confidence D]; Ep300 [ENCODE-distal]

Target: Slc16a13
Identifier: Q66HE2
Protein name: Monocarboxylate transporter 13